A KEGG organism pathway
Organism: Allochromatium vinosum (Prokaryotes > Bacteria > other Gammaproteobacteria > Allochromatium)
Projected from a reference pathway through KEGG orthologs, so not all of it need apply to this organism.

Reactions:
L-Tyrosine <=> 3-(4-Hydroxyphenyl)pyruvate. L-Tyrosine + 2-Oxoglutarate <=> 3-(4-Hydroxyphenyl)pyruvate + L-Glutamate (R00734, EC 2.6.1.1, 2.6.1.9). Catalysed by aspartate aminotransferase: Alvin_0361; histidinol-phosphate aminotransferase: Alvin_2083, Alvin_2833.
Prephenate => 3-(4-Hydroxyphenyl)pyruvate. Prephenate + NAD+ <=> 3-(4-Hydroxyphenyl)pyruvate + CO2 + NADH + H+ (R01728, EC 1.3.1.12). Catalysed by prephenate dehydrogenase: Alvin_2082.

The pathway described above: Novobiocin biosynthesis - Allochromatium vinosum
KEGG pathway alv00401
Class: Metabolism > Biosynthesis of other secondary metabolites
